Organism: Cardamine hirsuta
Source: MapMan bin assignment (PLAZA 5.0)

Pre-assembly (16):
CARHR012200, CARHR016550, CARHR051330, CARHR075590, CARHR075600, CARHR119890, CARHR129140, CARHR134310, CARHR150840, CARHR168490, CARHR174600, CARHR191400, CARHR195960, CARHR198500, CARHR200650, CARHR243860

Transamidase complex (6):
CARHR193820, CARHR013020, CARHR008670, CARHR081820, CARHR081740, CARHR048400

MapMan bin: Protein modification > lipidation > glycophosphatidylinositol (GPI) anchor addition
Identifier: 18.3.4
Parent bin: Protein modification > lipidation
Child terms with annotated genes: Protein modification > lipidation > glycophosphatidylinositol (GPI) anchor addition > GPI pre-assembly (16); Protein modification > lipidation > glycophosphatidylinositol (GPI) anchor addition > GPI transamidase complex (6)
